Organism: Actibacterium mucosum KCTC 23349. Proteins placed by automatic annotation (unreviewed entries).

Sub-pathway: menaquinol from 1,4-dihydroxy-2-naphthoate
Step 2 of 2: demethylmenaquinone methyltransferase (EC 2.1.1.163); 2-methoxy-6-polyprenyl-1,4-benzoquinol methylase (EC 2.1.1.201). Genes: ubiE (ACMU_02330, A0A037ZNX3)
  a 2-demethylmenaquinol + S-adenosyl-L-methionine = a menaquinol + S-adenosyl-L-homocysteine + H(+) [RHEA:42640]
  a 2-methoxy-6-(all-trans-polyprenyl)benzene-1,4-diol + S-adenosyl-L-methionine = a 5-methoxy-2-methyl-3-(all-trans-polyprenyl)benzene-1,4-diol + S-adenosyl-L-homocysteine + H(+) [RHEA:28286]

Pathway: menaquinone biosynthesis (quinol/quinone metabolism) in Actibacterium mucosum KCTC 23349.
